phaeogem Chrysoparadoxa australica: photosynthesis light reactions
Organism: Chrysoparadoxa australica
3 reactions and 12 genes.

1. NADP+:ferredoxin oxidoreductase (1.18.1.2-RXN)
   NADP+ + H+ + 2 a reduced ferredoxin [iron-sulfur] cluster <-> 2 an oxidized ferredoxin [iron-sulfur] cluster + NADPH  (extracellular)
   Genes: (C_australica_Contig_3902_1_1) or (C_australica_Contig_343_9_1) or (C_australica_Contig_183_17_1) or (C_australica_Contig_117_10_2) or (C_australica_Contig_131_12_3 and C_australica_Contig_3902_1_1)

2. Q-cycle (PLASTOQUINOL--PLASTOCYANIN-REDUCTASE-RXN)
   a plastoquinol [cytosol] + 2 an oxidized plastocyanin [cytosol] + 2 H+ [extracellular] -> a plastoquinone [cytosol] + 2 a reduced plastocyanin [cytosol] + 4 H+ [cytosol]
   Genes: (C_australica_Contig_852_3_2) or (C_australica_Contig_106_38_1)

3. H2O:plastoquinone reductase (light-dependent) (PSII-RXN)
   hν [cytosol] + 2 a plastoquinone [cytosol] + 4 H+ [extracellular] + 2 H2O [cytosol] -> 2 a plastoquinol [cytosol] + 4 H+ [cytosol] + dioxygen [cytosol]
   Genes: (C_australica_Contig_244_3_1) or (C_australica_Contig_106_41_1) or (C_australica_Contig_244_7_1) or (C_australica_Contig_59_15_1) or (C_australica_Contig_614_1_4)

Genes: C_australica_Contig_3902_1_1, C_australica_Contig_343_9_1, C_australica_Contig_183_17_1, C_australica_Contig_117_10_2, C_australica_Contig_131_12_3, C_australica_Contig_852_3_2, C_australica_Contig_106_38_1, C_australica_Contig_244_3_1, C_australica_Contig_106_41_1, C_australica_Contig_244_7_1, C_australica_Contig_59_15_1, C_australica_Contig_614_1_4